# Mannose type O-glycan biosynthesis - Punctularia strigosozonata
KEGG pathway psq00515
Organism: Punctularia strigosozonata (Eukaryotes > Fungi > Basidiomycetes > Agaricomycetes)
Genes are placed on KEGG's reference pathway by orthology. The organism may not use every step.
Class: Metabolism > Glycan biosynthesis and metabolism

[Reactions]
  Dolichyl phosphate D-mannose + [Protein]-L-serine => (Man)1 (Ser/Thr)1. Dolichyl phosphate D-mannose + [Protein]-L-serine <=> Dolichyl phosphate + G13027 (R07620, EC 2.4.1.109). Catalysed by dolichyl-phosphate-mannose-protein mannosyltransferase: PUNSTDRAFT_146567, PUNSTDRAFT_71382, PUNSTDRAFT_145373.
